FAM111B: predicted functional interactions
Reactome functional interaction network. Organism: Homo sapiens.

- FAM111B has a predicted functional interaction (classifier score) with CDC6 (0.92), CHAF1A (0.89), CHAF1B (0.88), DTL (0.95), FEN1 (0.90), GINS1 (0.90), GINS4 (0.89), MCM10 (0.92), MCM2 (0.90), MCM4 (0.90), MCM6 (0.92), ORC1 (0.92), POLQ (0.91).